EMBL GEMs Silvibacterium bohemicum S15: Glycerophospholipid metabolism
Organism: Silvibacterium bohemicum S15
128 reactions and 20 genes.
The model file names no subsystems; reactions are grouped by the subsystem or pathway that their identifiers have in BiGG, VMH, KEGG or MetaCyc, so a group may be only a fragment of its pathway.

1. Acyl-(acyl carrier protein):phosphate acyltransferase (C12:0)
   Dodecanoyl-ACP (n-C12:0ACP) + H+ + Phosphate → Acyl carrier protein + Dodecanoly-phosphate (n-C12:0)  (cytosol)
   Genes: WP_050058393.1

2. Acyl-phosphate:glycerol-3-phosphate acyltransferase (C12:0)
   Dodecanoly-phosphate (n-C12:0) + Glycerol 3-phosphate → 1-dodecanoyl-sn-glycerol 3-phosphate + H+ + Phosphate  (cytosol)
   Genes: WP_050057441.1

3. 1-tetradecanoyl-sn-glycerol 3-phosphate O-acyltransferase (n-C12:0), EC 2.3.1.51
   1-dodecanoyl-sn-glycerol 3-phosphate + Dodecanoyl-ACP (n-C12:0ACP) → Acyl carrier protein + 1,2-didodecanoyl-sn-glycerol 3-phosphate  (cytosol)
   Genes: WP_050061128.1

4. CDP-diacylglycerol synthetase (n-C12:0), EC 2.7.7.41
   CTP + H+ + 1,2-didodecanoyl-sn-glycerol 3-phosphate → CDP-1,2-didodecanoylglycerol + Diphosphate  (cytosol)
   Genes: WP_050057920.1 or WP_050059771.1

5. Phosphatidylglycerol synthase (n-C12:0), EC 2.7.8.5
   CDP-1,2-didodecanoylglycerol + Glycerol 3-phosphate → CMP + H+ + Phosphatidylglycerophosphate (didodecanoyl, n-C12:0)  (cytosol)
   Genes: WP_050057892.1 or WP_050058412.1

6. Phosphatidylglycerol phosphate phosphatase (n-C14:0), EC 3.1.3.27
   H2O + Phosphatidylglycerophosphate (didodecanoyl, n-C12:0) → Phosphatidylglycerol (didodecanoyl, n-C12:0) + Phosphate  (cytosol)
   Genes: WP_082125133.1

7. Phosphatidylserine syntase (n-C12:0), EC 2.7.8.8
   CDP-1,2-didodecanoylglycerol + L-Serine → CMP + H+ + Phosphatidylserine (didodecanoyl, n-C12:0)  (cytosol)
   Genes: WP_050062140.1

8. Phosphatidylserine decarboxylase (n-C12:0), EC 4.1.1.65
   H+ + Phosphatidylserine (didodecanoyl, n-C12:0) → CO2 + Phosphatidylethanolamine (didodecanoyl, n-C12:0)  (cytosol)
   Genes: WP_050062141.1

9. Acylphosphatase (C12:0)
   Dodecanoly-phosphate (n-C12:0) + H2O → Dodecanoate (n-C12:0) + 2 H+ + Phosphate  (cytosol)
   Genes: WP_050058226.1

10. 2-acyl-glycerophospho-ethanolamine acyltransferase (n-C12:0)
   2-Acyl-sn-glycero-3-phosphoethanolamine (n-C12:0) + ATP + Dodecanoate (n-C12:0) → AMP + Phosphatidylethanolamine (didodecanoyl, n-C12:0) + Diphosphate  (cytosol)
   Genes: WP_050060907.1 or WP_050060991.1

11. Acyl-(acyl carrier protein):phosphate acyltransferase (C14:0)
   H+ + Myristoyl-ACP (n-C14:0ACP) + Phosphate → Acyl carrier protein + Tetradecanoyl-phosphate (n-C14:0)  (cytosol)
   Genes: WP_050058393.1

12. Acyl-phosphate:glycerol-3-phosphate acyltransferase (C14:0)
   Glycerol 3-phosphate + Tetradecanoyl-phosphate (n-C14:0) → 1-tetradecanoyl-sn-glycerol 3-phosphate + H+ + Phosphate  (cytosol)
   Genes: WP_050057441.1

13. 1-tetradecanoyl-sn-glycerol 3-phosphate O-acyltransferase (n-C14:0), EC 2.3.1.51
   1-tetradecanoyl-sn-glycerol 3-phosphate + Myristoyl-ACP (n-C14:0ACP) → Acyl carrier protein + 1,2-ditetradecanoyl-sn-glycerol 3-phosphate  (cytosol)
   Genes: WP_050061128.1

14. CDP-diacylglycerol synthetase (n-C14:0), EC 2.7.7.41
   CTP + H+ + 1,2-ditetradecanoyl-sn-glycerol 3-phosphate → CDP-1,2-ditetradecanoylglycerol + Diphosphate  (cytosol)
   Genes: WP_050057920.1 or WP_050059771.1

15. Phosphatidylglycerol synthase (n-C14:0)
   CDP-1,2-ditetradecanoylglycerol + Glycerol 3-phosphate → CMP + H+ + Phosphatidylglycerophosphate (ditetradecanoyl, n-C14:0)  (cytosol)
   Genes: WP_050057892.1 or WP_050058412.1

16. Phosphatidylglycerol phosphate phosphatase (n-C14:0)
   H2O + Phosphatidylglycerophosphate (ditetradecanoyl, n-C14:0) → Phosphatidylglycerol (ditetradecanoyl, n-C14:0) + Phosphate  (cytosol)
   Genes: WP_082125133.1

17. Phosphatidylserine syntase (n-C14:0)
   CDP-1,2-ditetradecanoylglycerol + L-Serine → CMP + H+ + Phosphatidylserine (ditetradecanoyl, n-C14:0)  (cytosol)
   Genes: WP_050062140.1

18. Phosphatidylserine decarboxylase (n-C14:0)
   H+ + Phosphatidylserine (ditetradecanoyl, n-C14:0) → CO2 + Phosphatidylethanolamine (ditetradecanoyl, n-C14:0)  (cytosol)
   Genes: WP_050062141.1

19. Acylphosphatase (C14:0)
   H2O + Tetradecanoyl-phosphate (n-C14:0) → 2 H+ + Phosphate + Tetradecanoate (n-C14:0)  (cytosol)
   Genes: WP_050058226.1

20. Acyl-(acyl carrier protein):phosphate acyltransferase (C14:1)
   H+ + Phosphate + Cis-tetradec-7-enoyl-[acyl-carrier protein] (n-C14:1) → Acyl carrier protein + Tetradecanoyl-phosphate (n-C14:1)  (cytosol)
   Genes: WP_050058393.1

21. Acyl-phosphate:glycerol-3-phosphate acyltransferase (C14:1)
   Glycerol 3-phosphate + Tetradecanoyl-phosphate (n-C14:1) → 1-tetradec-7-enoyl-sn-glycerol 3-phosphate + H+ + Phosphate  (cytosol)
   Genes: WP_050057441.1

22. 1-tetradec-7-enoyl-sn-glycerol 3-phosphate O-acyltransferase (n-C14:1), EC 2.3.1.51
   1-tetradec-7-enoyl-sn-glycerol 3-phosphate + Cis-tetradec-7-enoyl-[acyl-carrier protein] (n-C14:1) → Acyl carrier protein + 1,2-ditetradec-7-enoyl-sn-glycerol 3-phosphate  (cytosol)
   Genes: WP_050061128.1

23. CDP-diacylglycerol synthetase (n-C14:1), EC 2.7.7.41
   CTP + H+ + 1,2-ditetradec-7-enoyl-sn-glycerol 3-phosphate → CDP-1,2-ditetradec-7-enoylglycerol + Diphosphate  (cytosol)
   Genes: WP_050057920.1

24. Phosphatidylglycerol synthase (n-C14:1)
   CDP-1,2-ditetradec-7-enoylglycerol + Glycerol 3-phosphate → CMP + H+ + Phosphatidylglycerophosphate (ditetradec-7-enoyl, n-C14:1)  (cytosol)
   Genes: WP_050057892.1 or WP_050058412.1

25. Phosphatidylglycerol phosphate phosphatase (n-C14:1)
   H2O + Phosphatidylglycerophosphate (ditetradec-7-enoyl, n-C14:1) → Phosphatidylglycerol (ditetradec-7-enoyl, n-C14:1) + Phosphate  (cytosol)
   Genes: WP_082125133.1

26. Phosphatidylserine syntase (n-C14:1)
   CDP-1,2-ditetradec-7-enoylglycerol + L-Serine → CMP + H+ + Phosphatidylserine (ditetradec-7-enoyl, n-C14:1)  (cytosol)
   Genes: WP_050062140.1

27. Phosphatidylserine decarboxylase (n-C14:1)
   H+ + Phosphatidylserine (ditetradec-7-enoyl, n-C14:1) → CO2 + Phosphatidylethanolamine (ditetradec-7-enoyl, n-C14:1)  (cytosol)
   Genes: WP_050062141.1

28. Acylphosphatase (C14:1)
   H2O + Tetradecanoyl-phosphate (n-C14:1) → 2 H+ + Phosphate + Tetradecenoate (n-C14:1)  (cytosol)
   Genes: WP_050058226.1

29. 2-acyl-glycerophospho-ethanolamine acyltransferase (n-C14:1)
   2-Acyl-sn-glycero-3-phosphoethanolamine (n-C14:1) + ATP + Tetradecenoate (n-C14:1) → AMP + Phosphatidylethanolamine (ditetradec-7-enoyl, n-C14:1) + Diphosphate  (cytosol)
   Genes: WP_050060907.1 or WP_050060991.1

30. Acyl-(acyl carrier protein):phosphate acyltransferase (C16:0)
   H+ + Palmitoyl-ACP (n-C16:0ACP) + Phosphate → Acyl carrier protein + Hexadecanoyl-phosphate (n-C16:0)  (cytosol)
   Genes: WP_050058393.1

31. Acyl-phosphate:glycerol-3-phosphate acyltransferase (C16:0)
   Glycerol 3-phosphate + Hexadecanoyl-phosphate (n-C16:0) → 1-hexadecanoyl-sn-glycerol 3-phosphate + H+ + Phosphate  (cytosol)
   Genes: WP_050057441.1

32. 1-hexadecanoyl-sn-glycerol 3-phosphate O-acyltransferase (n-C16:0), EC 2.3.1.51
   1-hexadecanoyl-sn-glycerol 3-phosphate + Palmitoyl-ACP (n-C16:0ACP) → Acyl carrier protein + 1,2-dihexadecanoyl-sn-glycerol 3-phosphate  (cytosol)
   Genes: WP_050061128.1

33. CDP-diacylglycerol synthetase (n-C16:0), EC 2.7.7.41
   CTP + H+ + 1,2-dihexadecanoyl-sn-glycerol 3-phosphate → CDP-1,2-dihexadecanoylglycerol + Diphosphate  (cytosol)
   Genes: WP_050057920.1 or WP_050059771.1

34. CDPPT160
   CDP-1,2-dihexadecanoylglycerol + Myo-Inositol → CMP + H+ + Phosphatidyl 1D myo inositol  (cytosol)
   Genes: WP_050060769.1

35. Phosphatidylglycerol synthase (n-C16:0), EC 2.7.8.5
   CDP-1,2-dihexadecanoylglycerol + Glycerol 3-phosphate → CMP + H+ + Phosphatidylglycerophosphate (dihexadecanoyl, n-C16:0)  (cytosol)
   Genes: WP_050057892.1 or WP_050058412.1

36. Phosphatidylglycerol phosphate phosphatase (n-C16:0), EC 3.1.3.27
   H2O + Phosphatidylglycerophosphate (dihexadecanoyl, n-C16:0) → Phosphatidylglycerol (dihexadecanoyl, n-C16:0) + Phosphate  (cytosol)
   Genes: WP_082125133.1

37. Phosphatidylserine syntase (n-C16:0), EC 2.7.8.8
   CDP-1,2-dihexadecanoylglycerol + L-Serine → CMP + H+ + Phosphatidylserine (dihexadecanoyl, n-C16:0)  (cytosol)
   Genes: WP_050062140.1

38. Phosphatidylserine decarboxylase (n-C16:0), EC 4.1.1.65
   H+ + Phosphatidylserine (dihexadecanoyl, n-C16:0) → CO2 + Phosphatidylethanolamine (dihexadecanoyl, n-C16:0)  (cytosol)
   Genes: WP_050062141.1

39. Phosphatidate phosphatase (n-C16:0), EC 3.1.3.4
   H2O + 1,2-dihexadecanoyl-sn-glycerol 3-phosphate → 1,2-Diacyl-sn-glycerol (dihexadecanoyl, n-C16:0) + Phosphate  (cytosol)
   Genes: WP_050061051.1

40. Diacylglycerol kinase (n-C16:0), EC 2.7.1.107
   1,2-Diacyl-sn-glycerol (dihexadecanoyl, n-C16:0) + ATP → ADP + H+ + 1,2-dihexadecanoyl-sn-glycerol 3-phosphate  (cytosol)

41. Acylphosphatase (C16:0)
   H2O + Hexadecanoyl-phosphate (n-C16:0) → 2 H+ + Hexadecanoate (n-C16:0) + Phosphate  (cytosol)
   Genes: WP_050058226.1

42. 2-acyl-glycerophospho-ethanolamine acyltransferase (n-C16:0), EC 2.3.1.40
   2-Acyl-sn-glycero-3-phosphoethanolamine (n-C16:0) + ATP + Hexadecanoate (n-C16:0) → AMP + Phosphatidylethanolamine (dihexadecanoyl, n-C16:0) + Diphosphate  (cytosol)
   Genes: WP_050060907.1 or WP_050060991.1

43. Acyl-(acyl carrier protein):phosphate acyltransferase (C16:1)
   H+ + Cis-hexadec-9-enoyl-[acyl-carrier protein] (n-C16:1) + Phosphate → Acyl carrier protein + Hexadecanoyl-phosphate (n-C16:1)  (cytosol)
   Genes: WP_050058393.1

44. Acyl-phosphate:glycerol-3-phosphate acyltransferase (C16:1)
   Glycerol 3-phosphate + Hexadecanoyl-phosphate (n-C16:1) → 1-hexadec-9-enoyl-sn-glycerol 3-phosphate + H+ + Phosphate  (cytosol)
   Genes: WP_050057441.1

45. 1-hexadec-7-enoyl-sn-glycerol 3-phosphate O-acyltransferase (n-C16:1), EC 2.3.1.51
   1-hexadec-9-enoyl-sn-glycerol 3-phosphate + Cis-hexadec-9-enoyl-[acyl-carrier protein] (n-C16:1) → Acyl carrier protein + 1,2-dihexadec-9-enoyl-sn-glycerol 3-phosphate  (cytosol)
   Genes: WP_050061128.1

46. CDP-diacylglycerol synthetase (n-C16:1), EC 2.7.7.41
   CTP + H+ + 1,2-dihexadec-9-enoyl-sn-glycerol 3-phosphate → CDP-1,2-dihexadec-9-enoylglycerol + Diphosphate  (cytosol)
   Genes: WP_050057920.1 or WP_050059771.1

47. Phosphatidylglycerol synthase (n-C16:1), EC 2.7.8.5
   CDP-1,2-dihexadec-9-enoylglycerol + Glycerol 3-phosphate → CMP + H+ + Phosphatidylglycerophosphate (dihexadec-9-enoyl, n-C16:1)  (cytosol)
   Genes: WP_050057892.1 or WP_050058412.1

48. Phosphatidylglycerol phosphate phosphatase (n-C16:1), EC 3.1.3.27
   H2O + Phosphatidylglycerophosphate (dihexadec-9-enoyl, n-C16:1) → Phosphatidylglycerol (dihexadec-9-enoyl, n-C16:1) + Phosphate  (cytosol)
   Genes: WP_082125133.1

49. Phosphatidylserine syntase (n-C16:1), EC 2.7.8.8
   CDP-1,2-dihexadec-9-enoylglycerol + L-Serine → CMP + H+ + Phosphatidylserine (dihexadec-9-enoyl, n-C16:1)  (cytosol)
   Genes: WP_050062140.1

50. Phosphatidylserine decarboxylase (n-C16:1), EC 4.1.1.65
   H+ + Phosphatidylserine (dihexadec-9-enoyl, n-C16:1) → CO2 + Phosphatidylethanolamine (dihexadec-9enoyl, n-C16:1)  (cytosol)
   Genes: WP_050062141.1

51. Acylphosphatase (C16:1)
   H2O + Hexadecanoyl-phosphate (n-C16:1) → 2 H+ + Hexadecenoate (n-C16:1) + Phosphate  (cytosol)
   Genes: WP_050058226.1

52. 2-acyl-glycerophospho-ethanolamine acyltransferase (n-C16:1)
   2-Acyl-sn-glycero-3-phosphoethanolamine (n-C16:1) + ATP + Hexadecenoate (n-C16:1) → AMP + Phosphatidylethanolamine (dihexadec-9enoyl, n-C16:1) + Diphosphate  (cytosol)
   Genes: WP_050060907.1 or WP_050060991.1

53. 2-acyl-glycerophospho-glycerol acyltransferase (n-C16:1)
   2-Acyl-sn-glycero-3-phosphoglycerol (n-C16:1) + ATP + Hexadecenoate (n-C16:1) → AMP + Phosphatidylglycerol (dihexadec-9-enoyl, n-C16:1) + Diphosphate  (cytosol)
   Genes: WP_050060907.1 or WP_050060991.1

54. Acyl-(acyl carrier protein):phosphate acyltransferase (C18:0)
   H+ + Octadecanoyl-ACP (n-C18:0ACP) + Phosphate → Acyl carrier protein + Octadecanoyl-phosphate (n-C18:0)  (cytosol)
   Genes: WP_050058393.1

55. Acyl-phosphate:glycerol-3-phosphate acyltransferase (C18:0)
   Glycerol 3-phosphate + Octadecanoyl-phosphate (n-C18:0) → 1-octadecanoyl-sn-glycerol 3-phosphate + H+ + Phosphate  (cytosol)
   Genes: WP_050057441.1

56. 1-octadecanoyl-sn-glycerol 3-phosphate O-acyltransferase (n-C18:0), EC 2.3.1.51
   1-octadecanoyl-sn-glycerol 3-phosphate + Octadecanoyl-ACP (n-C18:0ACP) → Acyl carrier protein + 1,2-dioctadecanoyl-sn-glycerol 3-phosphate  (cytosol)
   Genes: WP_050061128.1

57. CDP-diacylglycerol synthetase (n-C18:0), EC 2.7.7.41
   CTP + H+ + 1,2-dioctadecanoyl-sn-glycerol 3-phosphate → CDP-1,2-dioctadecanoylglycerol + Diphosphate  (cytosol)
   Genes: WP_050057920.1 or WP_050059771.1

58. Phosphatidylglycerol synthase (n-C18:0), EC 2.7.8.5
   CDP-1,2-dioctadecanoylglycerol + Glycerol 3-phosphate → CMP + H+ + Phosphatidylglycerophosphate (dioctadecanoyl, n-C18:0)  (cytosol)
   Genes: WP_050057892.1 or WP_050058412.1

59. Phosphatidylglycerol phosphate phosphatase (n-C18:0), EC 3.1.3.27
   H2O + Phosphatidylglycerophosphate (dioctadecanoyl, n-C18:0) → Phosphatidylglycerol (dioctadecanoyl, n-C18:0) + Phosphate  (cytosol)
   Genes: WP_082125133.1

60. Phosphatidylserine syntase (n-C18:0), EC 2.7.8.8
   CDP-1,2-dioctadecanoylglycerol + L-Serine → CMP + H+ + Phosphatidylserine (dioctadecanoyl, n-C18:0)  (cytosol)
   Genes: WP_050062140.1

61. Phosphatidylserine decarboxylase (n-C18:0), EC 4.1.1.65
   H+ + Phosphatidylserine (dioctadecanoyl, n-C18:0) → CO2 + Phosphatidylethanolamine (dioctadecanoyl, n-C18:0)  (cytosol)
   Genes: WP_050062141.1

62. Acylphosphatase (C18:0)
   H2O + Octadecanoyl-phosphate (n-C18:0) → 2 H+ + Octadecanoate (n-C18:0) + Phosphate  (cytosol)
   Genes: WP_050058226.1

63. 2-acyl-glycerophospho-ethanolamine acyltransferase (n-C18:0), EC 2.3.1.40
   2-Acyl-sn-glycero-3-phosphoethanolamine (n-C18:0) + ATP + Octadecanoate (n-C18:0) → AMP + Phosphatidylethanolamine (dioctadecanoyl, n-C18:0) + Diphosphate  (cytosol)
   Genes: WP_050060907.1 or WP_050060991.1

64. Acyl-(acyl carrier protein):phosphate acyltransferase (C18:1)
   H+ + Cis-octadec-11-enoyl-[acyl-carrier protein] (n-C18:1) + Phosphate → Acyl carrier protein + Octadecanoyl-phosphate (n-C18:1)  (cytosol)
   Genes: WP_050058393.1

65. Acyl-phosphate:glycerol-3-phosphate acyltransferase (C18:1)
   Glycerol 3-phosphate + Octadecanoyl-phosphate (n-C18:1) → 1-octadec-11-enoyl-sn-glycerol 3-phosphate + H+ + Phosphate  (cytosol)
   Genes: WP_050057441.1

66. 1-octadec-7-enoyl-sn-glycerol 3-phosphate O-acyltransferase (n-C18:1), EC 2.3.1.51
   1-octadec-11-enoyl-sn-glycerol 3-phosphate + Cis-octadec-11-enoyl-[acyl-carrier protein] (n-C18:1) → Acyl carrier protein + 1,2-dioctadec-11-enoyl-sn-glycerol 3-phosphate  (cytosol)
   Genes: WP_050061128.1

67. CDP-diacylglycerol synthetase (n-C18:1), EC 2.7.7.41
   CTP + H+ + 1,2-dioctadec-11-enoyl-sn-glycerol 3-phosphate → CDP-1,2-dioctadec-11-enoylglycerol + Diphosphate  (cytosol)
   Genes: WP_050057920.1 or WP_050059771.1

68. Phosphatidylglycerol synthase (n-C18:1), EC 2.7.8.5
   CDP-1,2-dioctadec-11-enoylglycerol + Glycerol 3-phosphate → CMP + H+ + Phosphatidylglycerophosphate (dioctadec-11-enoyl, n-C18:1)  (cytosol)
   Genes: WP_050057892.1 or WP_050058412.1

69. Phosphatidylglycerol phosphate phosphatase (n-C18:1), EC 3.1.3.27
   H2O + Phosphatidylglycerophosphate (dioctadec-11-enoyl, n-C18:1) → Phosphatidylglycerol (dioctadec-11-enoyl, n-C18:1) + Phosphate  (cytosol)
   Genes: WP_082125133.1

70. Phosphatidylserine syntase (n-C18:1), EC 2.7.8.8
   CDP-1,2-dioctadec-11-enoylglycerol + L-Serine → CMP + H+ + Phosphatidylserine (dioctadec-11-enoyl, n-C18:1)  (cytosol)
   Genes: WP_050062140.1

71. Phosphatidylserine decarboxylase (n-C18:1), EC 4.1.1.65
   H+ + Phosphatidylserine (dioctadec-11-enoyl, n-C18:1) → CO2 + Phosphatidylethanolamine (dioctadec-11-enoyl, n-C18:1)  (cytosol)
   Genes: WP_050062141.1

72. Acylphosphatase (C18:1)
   H2O + Octadecanoyl-phosphate (n-C18:1) → 2 H+ + Octadecenoate (n-C18:1) + Phosphate  (cytosol)
   Genes: WP_050058226.1

73. 2-acyl-glycerophospho-ethanolamine acyltransferase (n-C18:1)
   2-Acyl-sn-glycero-3-phosphoethanolamine (n-C18:1) + ATP + Octadecenoate (n-C18:1) → AMP + Phosphatidylethanolamine (dioctadec-11-enoyl, n-C18:1) + Diphosphate  (cytosol)
   Genes: WP_050060907.1 or WP_050060991.1

74. Aldose reductase (acetol)
   Acetol + H+ + NADH → (R)-Propane-1,2-diol + NAD+  (cytosol)

75. Glycerophosphodiester phosphodiesterase (Glycerophosphoglycerol), EC 3.1.4.46
   Glycerophosphoglycerol + H2O → Glycerol + Glycerol 3-phosphate + H+  (cytosol)
   Genes: WP_050058831.1 or WP_050059747.1

76. Glycerol-3-phosphate dehydrogenase (NAD), EC 1.1.1.94
   Glycerol 3-phosphate + NAD+ ⇌ Dihydroxyacetone phosphate + H+ + NADH  (cytosol)
   Genes: WP_050057442.1 or WP_050061851.1

77. Glycerol-3-phosphate dehydrogenase (NADP), EC 1.1.1.94
   Dihydroxyacetone phosphate + H+ + NADPH → Glycerol 3-phosphate + NADP+  (cytosol)
   Genes: WP_050057442.1

78. Lysophospholipase L2 (2-acylglycerophosphoethanolamine, n-C12:0)
   2-Acyl-sn-glycero-3-phosphoethanolamine (n-C12:0) + H2O → Dodecanoate (n-C12:0) + Sn-Glycero-3-phosphoethanolamine + H+  (cytosol)

79. Glycerophosphodiester phosphodiesterase (Glycerophosphoethanolamine), EC 3.1.4.46
   Sn-Glycero-3-phosphoethanolamine + H2O → Ethanolamine + Glycerol 3-phosphate + H+  (cytosol)
   Genes: WP_050058831.1 or WP_050059747.1

80. Lysophospholipase L2 (2-acylglycerophosphoethanolamine, n-C14:1)
   2-Acyl-sn-glycero-3-phosphoethanolamine (n-C14:1) + H2O → Sn-Glycero-3-phosphoethanolamine + H+ + Tetradecenoate (n-C14:1)  (cytosol)

81. Lysophospholipase L2 (2-acylglycerophosphoethanolamine, n-C16:1)
   2-Acyl-sn-glycero-3-phosphoethanolamine (n-C16:1) + H2O → Sn-Glycero-3-phosphoethanolamine + H+ + Hexadecenoate (n-C16:1)  (cytosol)

82. Lysophospholipase L2 (2-acylglycerophosphoethanolamine, n-C18:1)
   2-Acyl-sn-glycero-3-phosphoethanolamine (n-C18:1) + H2O → Sn-Glycero-3-phosphoethanolamine + H+ + Octadecenoate (n-C18:1)  (cytosol)

83. Phosphatidylglycerol phosphate phosphatase (periplasm, n-C14:0), EC 3.1.3.27
   H2O + Phosphatidylglycerophosphate (didodecanoyl, n-C12:0) → Phosphatidylglycerol (didodecanoyl, n-C12:0) + Phosphate  (periplasm)
   Genes: WP_082125133.1

84. Phospholipase A2 (phosphatidylglycerol, n-C12:0) (periplasm)
   H2O + Phosphatidylglycerol (didodecanoyl, n-C12:0) → 1-Acyl-sn-glycero-3-phosphoglycerol (n-C12:0) + Dodecanoate (n-C12:0) + H+  (periplasm)

85. Lysophospholipase L1 (2-acylglycerophosphoglycerol, n-C12:0) (periplasm)
   1-Acyl-sn-glycero-3-phosphoglycerol (n-C12:0) + H2O → Dodecanoate (n-C12:0) + Glycerophosphoglycerol + H+  (periplasm)
   Genes: WP_050061718.1

86. Phosphatidylglycerol phosphate phosphatase (periplasm, n-C14:0)
   H2O + Phosphatidylglycerophosphate (ditetradecanoyl, n-C14:0) → Phosphatidylglycerol (ditetradecanoyl, n-C14:0) + Phosphate  (periplasm)
   Genes: WP_082125133.1

87. Phospholipase A2 (phosphatidylglycerol, n-C14:0) (periplasm)
   H2O + Phosphatidylglycerol (ditetradecanoyl, n-C14:0) → 1-Acyl-sn-glycero-3-phosphoglycerol (n-C14:0) + H+ + Tetradecanoate (n-C14:0)  (periplasm)

88. Lysophospholipase L1 (2-acylglycerophosphoglycerol, n-C14:0) (periplasm)
   1-Acyl-sn-glycero-3-phosphoglycerol (n-C14:0) + H2O → Glycerophosphoglycerol + H+ + Tetradecanoate (n-C14:0)  (periplasm)
   Genes: WP_050061718.1

89. Phosphatidylglycerol phosphate phosphatase (periplasm, n-C14:1)
   H2O + Phosphatidylglycerophosphate (ditetradec-7-enoyl, n-C14:1) → Phosphatidylglycerol (ditetradec-7-enoyl, n-C14:1) + Phosphate  (periplasm)
   Genes: WP_082125133.1

90. Phospholipase A2 (phosphatidylglycerol, n-C14:1) (periplasm)
   H2O + Phosphatidylglycerol (ditetradec-7-enoyl, n-C14:1) → 1-Acyl-sn-glycero-3-phosphoglycerol (n-C14:1) + H+ + Tetradecenoate (n-C14:1)  (periplasm)

91. Lysophospholipase L1 (2-acylglycerophosphoglycerol, n-C14:1) (periplasm)
   1-Acyl-sn-glycero-3-phosphoglycerol (n-C14:1) + H2O → Glycerophosphoglycerol + H+ + Tetradecenoate (n-C14:1)  (periplasm)
   Genes: WP_050061718.1

92. Phosphatidylglycerol phosphate phosphatase (periplasm, n-C16:0), EC 3.1.3.27
   H2O + Phosphatidylglycerophosphate (dihexadecanoyl, n-C16:0) → Phosphatidylglycerol (dihexadecanoyl, n-C16:0) + Phosphate  (periplasm)
   Genes: WP_082125133.1

93. Phospholipase A2 (phosphatidylglycerol, n-C16:0) (periplasm)
   H2O + Phosphatidylglycerol (dihexadecanoyl, n-C16:0) → 1-Acyl-sn-glycero-3-phosphoglycerol (n-C16:0) + H+ + Hexadecanoate (n-C16:0)  (periplasm)

94. Lysophospholipase L1 (2-acylglycerophosphoglycerol, n-C16:0) (periplasm)
   1-Acyl-sn-glycero-3-phosphoglycerol (n-C16:0) + H2O → Glycerophosphoglycerol + H+ + Hexadecanoate (n-C16:0)  (periplasm)
   Genes: WP_050061718.1

95. Phosphatidylglycerol phosphate phosphatase (periplasm, n-C16:1), EC 3.1.3.27
   H2O + Phosphatidylglycerophosphate (dihexadec-9-enoyl, n-C16:1) → Phosphatidylglycerol (dihexadec-9-enoyl, n-C16:1) + Phosphate  (periplasm)
   Genes: WP_082125133.1

96. Phospholipase A1 (phosphatidylglycerol, n-C16:1) (periplasm)
   H2O + Phosphatidylglycerol (dihexadec-9-enoyl, n-C16:1) → 2-Acyl-sn-glycero-3-phosphoglycerol (n-C16:1) + H+ + Hexadecenoate (n-C16:1)  (periplasm)

97. Phospholipase A2 (phosphatidylglycerol, n-C16:1) (periplasm)
   H2O + Phosphatidylglycerol (dihexadec-9-enoyl, n-C16:1) → 1-Acyl-sn-glycero-3-phosphoglycerol (n-C16:1) + H+ + Hexadecenoate (n-C16:1)  (periplasm)

98. Lysophospholipase L1 (2-acylglycerophosphoglycerol, n-C16:1) (periplasm)
   1-Acyl-sn-glycero-3-phosphoglycerol (n-C16:1) + H2O → Glycerophosphoglycerol + H+ + Hexadecenoate (n-C16:1)  (periplasm)
   Genes: WP_050061718.1

99. Phosphatidylglycerol phosphate phosphatase (periplasm, n-C18:0), EC 3.1.3.27
   H2O + Phosphatidylglycerophosphate (dioctadecanoyl, n-C18:0) → Phosphatidylglycerol (dioctadecanoyl, n-C18:0) + Phosphate  (periplasm)
   Genes: WP_082125133.1

100. Phospholipase A2 (phosphatidylglycerol, n-C18:0) (periplasm)
   H2O + Phosphatidylglycerol (dioctadecanoyl, n-C18:0) → 1-Acyl-sn-glycero-3-phosphoglycerol (n-C18:0) + H+ + Octadecanoate (n-C18:0)  (periplasm)

101. Lysophospholipase L1 (2-acylglycerophosphoglycerol, n-C18:0) (periplasm)
   1-Acyl-sn-glycero-3-phosphoglycerol (n-C18:0) + H2O → Glycerophosphoglycerol + H+ + Octadecanoate (n-C18:0)  (periplasm)
   Genes: WP_050061718.1

102. Phosphatidylglycerol phosphate phosphatase (periplasm, n-C18:1), EC 3.1.3.27
   H2O + Phosphatidylglycerophosphate (dioctadec-11-enoyl, n-C18:1) → Phosphatidylglycerol (dioctadec-11-enoyl, n-C18:1) + Phosphate  (periplasm)
   Genes: WP_082125133.1

103. Phospholipase A2 (phosphatidylglycerol, n-C18:1) (periplasm)
   H2O + Phosphatidylglycerol (dioctadec-11-enoyl, n-C18:1) → 1-Acyl-sn-glycero-3-phosphoglycerol (n-C18:1) + H+ + Octadecenoate (n-C18:1)  (periplasm)

104. Lysophospholipase L1 (2-acylglycerophosphoglycerol, n-C18:1) (periplasm)
   1-Acyl-sn-glycero-3-phosphoglycerol (n-C18:1) + H2O → Glycerophosphoglycerol + H+ + Octadecenoate (n-C18:1)  (periplasm)
   Genes: WP_050061718.1

105. Phospholipase A1 (phosphatidylethanolamine, n-C12:0) (periplasm)
   H2O + Phosphatidylethanolamine (didodecanoyl, n-C12:0) → 2-Acyl-sn-glycero-3-phosphoethanolamine (n-C12:0) + Dodecanoate (n-C12:0) + H+  (periplasm)

106. Phospholipase A1 (phosphatidylethanolamine, n-C14:1) (periplasm)
   H2O + Phosphatidylethanolamine (ditetradec-7-enoyl, n-C14:1) → 2-Acyl-sn-glycero-3-phosphoethanolamine (n-C14:1) + H+ + Tetradecenoate (n-C14:1)  (periplasm)

107. Phospholipase A1 (phosphatidylethanolamine, n-C16:1) (periplasm)
   H2O + Phosphatidylethanolamine (dihexadec-9enoyl, n-C16:1) → 2-Acyl-sn-glycero-3-phosphoethanolamine (n-C16:1) + H+ + Hexadecenoate (n-C16:1)  (periplasm)

108. Phospholipase A1 (phosphatidylethanolamine, n-C18:1) (periplasm)
   H2O + Phosphatidylethanolamine (dioctadec-11-enoyl, n-C18:1) → 2-Acyl-sn-glycero-3-phosphoethanolamine (n-C18:1) + H+ + Octadecenoate (n-C18:1)  (periplasm)

109. Phospholipase A2 (phosphatidate, n-C12:0) (periplasm), EC 3.1.1.4
   H2O + 1,2-didodecanoyl-sn-glycerol 3-phosphate → 1-dodecanoyl-sn-glycerol 3-phosphate + Dodecanoate (n-C12:0) + H+  (periplasm)

110. Lysophospholipase L1 (2-acylglycerophosphotidate, n-C12:0) (periplasm), EC 3.1.1.5
   1-dodecanoyl-sn-glycerol 3-phosphate + H2O → Dodecanoate (n-C12:0) + Glycerol 3-phosphate + H+  (periplasm)
   Genes: WP_050061718.1

111. Phospholipase A2 (phosphatidate, n-C14:0) (periplasm), EC 3.1.1.4
   H2O + 1,2-ditetradecanoyl-sn-glycerol 3-phosphate → 1-tetradecanoyl-sn-glycerol 3-phosphate + H+ + Tetradecanoate (n-C14:0)  (periplasm)

112. Lysophospholipase L1 (2-acylglycerophosphotidate, n-C14:0) (periplasm), EC 3.1.1.5
   1-tetradecanoyl-sn-glycerol 3-phosphate + H2O → Glycerol 3-phosphate + H+ + Tetradecanoate (n-C14:0)  (periplasm)
   Genes: WP_050061718.1

113. Phospholipase A2 (phosphatidate, n-C14:1) (periplasm), EC 3.1.1.4
   H2O + 1,2-ditetradec-7-enoyl-sn-glycerol 3-phosphate → 1-tetradec-7-enoyl-sn-glycerol 3-phosphate + H+ + Tetradecenoate (n-C14:1)  (periplasm)

114. Lysophospholipase L1 (2-acylglycerophosphotidate, n-C14:1) (periplasm), EC 3.1.1.5
   1-tetradec-7-enoyl-sn-glycerol 3-phosphate + H2O → Glycerol 3-phosphate + H+ + Tetradecenoate (n-C14:1)  (periplasm)
   Genes: WP_050061718.1

115. Phospholipase A2 (phosphatidate, n-C16:0) (periplasm), EC 3.1.1.4
   H2O + 1,2-dihexadecanoyl-sn-glycerol 3-phosphate → 1-hexadecanoyl-sn-glycerol 3-phosphate + H+ + Hexadecanoate (n-C16:0)  (periplasm)

116. Lysophospholipase L1 (2-acylglycerophosphotidate, n-C16:0) (periplasm), EC 3.1.1.5
   1-hexadecanoyl-sn-glycerol 3-phosphate + H2O → Glycerol 3-phosphate + H+ + Hexadecanoate (n-C16:0)  (periplasm)
   Genes: WP_050061718.1

117. Phospholipase A2 (phosphatidate, n-C16:1) (periplasm)
   H2O + 1,2-dihexadec-9-enoyl-sn-glycerol 3-phosphate → 1-hexadec-9-enoyl-sn-glycerol 3-phosphate + H+ + Hexadecenoate (n-C16:1)  (periplasm)

118. Lysophospholipase L1 (2-acylglycerophosphotidate, n-C16:1) (periplasm)
   1-hexadec-9-enoyl-sn-glycerol 3-phosphate + H2O → Glycerol 3-phosphate + H+ + Hexadecenoate (n-C16:1)  (periplasm)
   Genes: WP_050061718.1

119. Phospholipase A2 (phosphatidate, n-C18:0) (periplasm), EC 3.1.1.4
   H2O + 1,2-dioctadecanoyl-sn-glycerol 3-phosphate → 1-octadecanoyl-sn-glycerol 3-phosphate + H+ + Octadecanoate (n-C18:0)  (periplasm)

120. Lysophospholipase L1 (2-acylglycerophosphotidate, n-C18:0) (periplasm), EC 3.1.1.5
   1-octadecanoyl-sn-glycerol 3-phosphate + H2O → Glycerol 3-phosphate + H+ + Octadecanoate (n-C18:0)  (periplasm)
   Genes: WP_050061718.1

121. Phospholipase A2 (phosphatidate, n-C18:1) (periplasm)
   H2O + 1,2-dioctadec-11-enoyl-sn-glycerol 3-phosphate → 1-octadec-11-enoyl-sn-glycerol 3-phosphate + H+ + Octadecenoate (n-C18:1)  (periplasm)

122. Lysophospholipase L1 (2-acylglycerophosphotidate, n-C18:1) (periplasm)
   1-octadec-11-enoyl-sn-glycerol 3-phosphate + H2O → Glycerol 3-phosphate + H+ + Octadecenoate (n-C18:1)  (periplasm)
   Genes: WP_050061718.1

123. Phospholipase A2 (phosphatidylethanolamine, n-C14:0) (periplasm)
   H2O + Phosphatidylethanolamine (ditetradecanoyl, n-C14:0) → 1-Acyl-sn-glycero-3-phosphoethanolamine (n-C14:0) + H+ + Tetradecanoate (n-C14:0)  (periplasm)

124. Lysophospholipase L1 (2-acylglycerophosphoethanolamine, n-C14:0) (periplasm)
   1-Acyl-sn-glycero-3-phosphoethanolamine (n-C14:0) + H2O → Sn-Glycero-3-phosphoethanolamine + H+ + Tetradecanoate (n-C14:0)  (periplasm)
   Genes: WP_050061718.1

125. Phospholipase A2 (phosphatidylethanolamine, n-C16:0) (periplasm)
   H2O + Phosphatidylethanolamine (dihexadecanoyl, n-C16:0) → 1-Acyl-sn-glycero-3-phosphoethanolamine (n-C16:0) + H+ + Hexadecanoate (n-C16:0)  (periplasm)

126. Lysophospholipase L1 (2-acylglycerophosphoethanolamine, n-C16:0) (periplasm)
   1-Acyl-sn-glycero-3-phosphoethanolamine (n-C16:0) + H2O → Sn-Glycero-3-phosphoethanolamine + H+ + Hexadecanoate (n-C16:0)  (periplasm)
   Genes: WP_050061718.1

127. Phospholipase A2 (phosphatidylethanolamine, n-C18:0) (periplasm)
   H2O + Phosphatidylethanolamine (dioctadecanoyl, n-C18:0) → 1-Acyl-sn-glycero-3-phosphoethanolamine (n-C18:0) + H+ + Octadecanoate (n-C18:0)  (periplasm)

128. Lysophospholipase L1 (2-acylglycerophosphoethanolamine, n-C18:0) (periplasm)
   1-Acyl-sn-glycero-3-phosphoethanolamine (n-C18:0) + H2O → Sn-Glycero-3-phosphoethanolamine + H+ + Octadecanoate (n-C18:0)  (periplasm)
   Genes: WP_050061718.1